Organism: Methylacidimicrobium tartarophylax. Proteins placed by automatic annotation (unreviewed entries).

Other members. Genes: lspA (MAMT_00333, A0A5E6M6A9)

Pathway: lipoprotein biosynthesis (signal peptide cleavage) (protein modification) in Methylacidimicrobium tartarophylax.
